Organism: Maritalea mobilis. Proteins placed by automatic annotation (unreviewed entries).

Sub-pathway: L-tryptophan from chorismate
Step 1 of 5: anthranilate synthase (EC 4.1.3.27). Genes: trpE (ATL17_0336, A0A4R6VQN6)
  chorismate + L-glutamine = anthranilate + pyruvate + L-glutamate + H(+) [RHEA:21732]
Step 2 of 5: anthranilate phosphoribosyltransferase (EC 2.4.2.18). Genes: trpD (ATL17_0338, A0A4R6W0A5)
  N-(5-phospho-beta-D-ribosyl)anthranilate + diphosphate = 5-phospho-alpha-D-ribose 1-diphosphate + anthranilate [RHEA:11768]
Step 3 of 5: phosphoribosylanthranilate isomerase (EC 5.3.1.24). Genes: trpF (ATL17_3216, A0A4R6VGZ5)
  N-(5-phospho-beta-D-ribosyl)anthranilate = 1-(2-carboxyphenylamino)-1-deoxy-D-ribulose 5-phosphate [RHEA:21540]
Step 4 of 5: indole-3-glycerol-phosphate synthase (EC 4.1.1.48). Genes: trpC (ATL17_0339, A0A4R6VUE6)
  1-(2-carboxyphenylamino)-1-deoxy-D-ribulose 5-phosphate + H(+) = (1S,2R)-1-C-(indol-3-yl)glycerol 3-phosphate + CO2 + H2O [RHEA:23476]
Step 5 of 5: tryptophan synthase (EC 4.2.1.20). Genes: trpA (ATL17_3214, A0A4R6VK94), trpB (ATL17_3215, A0A4V3DAH4)
  (1S,2R)-1-C-(indol-3-yl)glycerol 3-phosphate + L-serine = D-glyceraldehyde 3-phosphate + L-tryptophan + H2O [RHEA:10532]

Pathway: L-tryptophan biosynthesis (amino-acid biosynthesis) in Maritalea mobilis.
